Glycolysis in Desulfococcus multivorans DSM 2059

Genome GCF_002009335.2 (Thermodesulfobacteriota); 12 of 18 orthologous groups present.

- Glk, Glucokinase (COG0837; EC 2.7.1.2): B2D07_RS06900 (WP_020878282.1, 337 aa)
- Pgi, Glucose-6-phosphate isomerase (COG0166; EC 5.3.1.9): B2D07_RS18930 (WP_020877316.1, 552 aa)
- PfkA, 6-phosphofructokinase, ATP- or PPi-dependent (COG0205; EC 2.7.1.11;EC 2.7.1.90): B2D07_RS04550 (WP_020876878.1, 440 aa), B2D07_RS05950 (WP_020878139.1, 700 aa), B2D07_RS15935 (WP_020877796.1, 366 aa)
- RbsK, 6-phosphofructokinase, ribokinase family (COG0524; EC 2.7.1.11): B2D07_RS00375 (WP_020876246.1, 301 aa), B2D07_RS00705 (WP_020876763.1, 356 aa)
- Fba, Fructose bisphosphate aldolase, class II (COG0191; EC 4.1.2.13): B2D07_RS05670 (WP_020877101.1, 424 aa)
- TpiA, Triosephosphate isomerase (COG0149; EC 5.3.1.1): B2D07_RS05000 (WP_020876969.1, 252 aa)
- GapA, Glyceraldehyde-3-phosphate dehydrogenase (COG0057; EC 1.2.1.12): B2D07_RS00060 (WP_020876454.1, 334 aa), B2D07_RS15325 (WP_020877676.1, 415 aa)
- Pgk, 3-phosphoglycerate kinase (COG0126; EC 2.7.2.3): B2D07_RS15135 (WP_020877638.1, 399 aa)
- GpmI, Phosphoglycerate mutase, BPG-independent (COG0696; EC 5.4.2.12): B2D07_RS07015 (WP_276327570.1, 529 aa)
- ApgM, Phosphoglycerate mutase, BPG-independent, archaeal type (COG3635; EC 5.4.2.12): B2D07_RS18230 (WP_020877164.1, 445 aa)
- Eno, Enolase (COG0148; EC 4.2.1.11): B2D07_RS07710 (WP_020875954.1, 425 aa)
- PykF, Pyruvate kinase (COG0469; EC 2.7.1.40): B2D07_RS10150 (WP_020875050.1, 468 aa)
Not found in this genome: Hxk (COG5026), OxdD (COG2140), Pfk2 (COG4809), Fba1 (COG3588), FbaB (COG1830), GpmA (COG0588)
